Pathway: Inositol phosphate metabolism - Corvus cornix (hooded crow)
KEGG pathway ccw00562
Organism: Corvus cornix (hooded crow) (Eukaryotes > Animals > Birds > Passeriformes)
Derived from the reference map by orthology, which does not show that the pathway is active here.
Class: Metabolism > Carbohydrate metabolism

Inositol phosphate metabolism, PI=> PIP2 => Ins(1,4,5)P3 => Ins(1,3,4,5)P4 (module M00130, complete in this genome):
(1) 1-Phosphatidyl-D-myo-inositol => 1-Phosphatidyl-1D-myo-inositol 4-phosphate. ATP + 1-Phosphatidyl-D-myo-inositol <=> ADP + 1-Phosphatidyl-1D-myo-inositol 4-phosphate (R03361, EC 2.7.1.67). Catalysed by phosphatidylinositol 4-kinase A: PI4KA (104688603); phosphatidylinositol 4-kinase type 2: PI4K2B (104690698), PI4K2A (104697900).
(2) 1-Phosphatidyl-1D-myo-inositol 4-phosphate => 1-Phosphatidyl-D-myo-inositol 4,5-bisphosphate. ATP + 1-Phosphatidyl-1D-myo-inositol 4-phosphate <=> ADP + 1-Phosphatidyl-D-myo-inositol 4,5-bisphosphate (R03469, EC 2.7.1.68). Catalysed by 1-phosphatidylinositol-4-phosphate 5-kinase: PIP5K1B (104685216), PIP5K1C (104696960).
(3) 1-Phosphatidyl-D-myo-inositol 4,5-bisphosphate => D-myo-Inositol 1,4,5-trisphosphate. 1-Phosphatidyl-D-myo-inositol 4,5-bisphosphate + H2O <=> D-myo-Inositol 1,4,5-trisphosphate + 1,2-Diacyl-sn-glycerol (R03435, EC 3.1.4.11). Catalysed by phosphatidylinositol phospholipase C, gamma-1: 104692596, PLCG1 (104687887); phosphatidylinositol phospholipase C, delta: PLCD1 (104686410), PLCD3 (104698537), PLCD4 (104693970); phosphatidylinositol phospholipase C, beta: PLCB4 (104691520), PLCB2 (104692980), PLCB1 (104691519); phosphatidylinositol phospholipase C, gamma-2: PLCG2 (104691823); phosphatidylinositol phospholipase C, epsilon: PLCE1 (104696321); phosphatidylinositol phospholipase C, zeta: PLCZ1 (104692298); phosphatidylinositol phospholipase C, eta: PLCH1 (104688086), PLCH2 (104693388).
(4) D-myo-Inositol 1,4,5-trisphosphate => 1D-myo-Inositol 1,3,4,5-tetrakisphosphate. ATP + D-myo-Inositol 1,4,5-trisphosphate <=> ADP + 1D-myo-Inositol 1,3,4,5-tetrakisphosphate (R03433, EC 2.7.1.127). Catalysed by 1D-myo-inositol-triphosphate 3-kinase: ITPKA (104688196), ITPKB (104685713).

Inositol phosphate metabolism, Ins(1,3,4)P3 => phytate (module M00132, complete in this genome):
(1) 1D-myo-Inositol 1,3,4-trisphosphate => 1D-myo-Inositol 1,3,4,6-tetrakisphosphate. ATP + 1D-myo-Inositol 1,3,4-trisphosphate <=> ADP + 1D-myo-Inositol 1,3,4,6-tetrakisphosphate (R03429, EC 2.7.1.159). Catalysed by inositol-1,3,4-trisphosphate 5/6-kinase / inositol-tetrakisphosphate 1-kinase: ITPK1 (104688688).
(2) 1D-myo-Inositol 1,3,4,6-tetrakisphosphate => 1D-myo-Inositol 1,3,4,5,6-pentakisphosphate. ATP + 1D-myo-Inositol 1,3,4,6-tetrakisphosphate <=> ADP + 1D-myo-Inositol 1,3,4,5,6-pentakisphosphate (R03478, EC 2.7.1.140). Catalysed by inositol-polyphosphate multikinase: IPMK (104695108).
(3) 1D-myo-Inositol 1,3,4,5,6-pentakisphosphate => Phytic acid. Phytic acid + ADP <=> 1D-myo-Inositol 1,3,4,5,6-pentakisphosphate + ATP (R05202, EC 2.7.1.158). Catalysed by inositol-pentakisphosphate 2-kinase: IPPK (104683418).

Inositol phosphate metabolism, Ins(1,3,4,5)P4 => Ins(1,3,4)P3 => myo-inositol (module M00131, partly present):
(1) 1D-myo-Inositol 1,3,4,5-tetrakisphosphate => 1D-myo-Inositol 1,3,4-trisphosphate. 1D-myo-Inositol 1,3,4,5-tetrakisphosphate + H2O <=> 1D-myo-Inositol 1,3,4-trisphosphate + Orthophosphate (R03430, EC 3.1.3.56). Catalysed by inositol polyphosphate 5-phosphatase INPP5A: INPP5A (104694952); inositol polyphosphate 5-phosphatase INPP5J/K: INPP5J (104694974), INPP5K (104691071).
(2) 1D-myo-Inositol 1,3,4-trisphosphate => D-myo-Inositol 3,4-bisphosphate. Reaction R03427. No gene is listed for this step.
(3) D-myo-Inositol 3,4-bisphosphate => 1D-myo-Inositol 3-phosphate. D-myo-Inositol 3,4-bisphosphate + H2O <=> 1D-myo-Inositol 3-phosphate + Orthophosphate (R04372, EC 3.1.3.66). Catalysed by inositol polyphosphate-4-phosphatase: INPP4A (104686042), INPP4B (104697266).
(4) 1D-myo-Inositol 3-phosphate => myo-Inositol. 1D-myo-Inositol 3-phosphate + H2O <=> myo-Inositol + Orthophosphate (R01187, EC 3.1.3.25). Catalysed by myo-inositol-1(or 4)-monophosphatase: IMPA1 (104692787), IMPA2 (104687341).

Further reactions:
  1-Phosphatidyl-D-myo-inositol => Inositol 1-phosphate. 1-Phosphatidyl-D-myo-inositol + H2O <=> Inositol 1-phosphate + 1,2-Diacyl-sn-glycerol (R03332, EC 3.1.4.11, 4.6.1.13). Catalysed by phosphatidylinositol phospholipase C, gamma-1: 104692596, PLCG1; 1-phosphatidylinositol phosphodiesterase: 120410394; phosphatidylinositol phospholipase C, delta: PLCD1, PLCD3, PLCD4; phosphatidylinositol phospholipase C, beta: PLCB4, PLCB2, PLCB1; phosphatidylinositol phospholipase C, gamma-2: PLCG2; phosphatidylinositol phospholipase C, epsilon: PLCE1; phosphatidylinositol phospholipase C, zeta: PLCZ1; phosphatidylinositol phospholipase C, eta: PLCH1, PLCH2.
  Inositol 1-phosphate => myo-Inositol. Inositol 1-phosphate + H2O <=> myo-Inositol + Orthophosphate (R01185, EC 3.1.3.25). Catalysed by myo-inositol-1(or 4)-monophosphatase: IMPA1, IMPA2.
  3-Oxopropanoate => Acetyl-CoA. 3-Oxopropanoate + CoA + NAD+ <=> Acetyl-CoA + CO2 + NADH + H+ (R00705, EC 1.2.1.18, 1.2.1.27). Catalysed by malonate-semialdehyde dehydrogenase (acetylating) / methylmalonate-semialdehyde dehydrogenase: ALDH6A1 (104685047).
  3-Oxopropanoate => Acetyl-CoA. 3-Oxopropanoate + CoA + NADP+ <=> Acetyl-CoA + CO2 + NADPH + H+ (R00706, EC 1.2.1.18). Catalysed by malonate-semialdehyde dehydrogenase (acetylating) / methylmalonate-semialdehyde dehydrogenase: ALDH6A1.
  Glycerone phosphate => D-Glyceraldehyde 3-phosphate. D-Glyceraldehyde 3-phosphate <=> Glycerone phosphate (R01015, EC 5.3.1.1). Catalysed by triosephosphate isomerase (TIM): TPI1 (104687129).
  myo-Inositol => D-Glucuronate. myo-Inositol + Oxygen <=> D-Glucuronate + H2O (R01184, EC 1.13.99.1). Catalysed by inositol oxygenase: MIOX (120411863).
  1-Phosphatidyl-D-myo-inositol => 1-Phosphatidyl-1D-myo-inositol 3-phosphate. ATP + 1-Phosphatidyl-D-myo-inositol <=> ADP + 1-Phosphatidyl-1D-myo-inositol 3-phosphate (R03362, EC 2.7.1.137, 2.7.1.154). Catalysed by phosphatidylinositol 3-kinase: PIK3C3 (104694819); phosphatidylinositol-4-phosphate 3-kinase: PIK3C2G (104692271), PIK3C2A (104684201), PIK3C2B (104692486).
  1-Phosphatidyl-1D-myo-inositol 3-phosphate => 1-Phosphatidyl-D-myo-inositol. 1-Phosphatidyl-1D-myo-inositol 3-phosphate + H2O <=> 1-Phosphatidyl-D-myo-inositol + Orthophosphate (R03363, EC 3.1.3.64, 3.1.3.67). Catalysed by myotubularin: MTM1 (104691682); phosphatidylinositol-3,4,5-trisphosphate 3-phosphatase and dual-specificity protein phosphatase PTEN: PTEN (104695072).
  Phosphatidylinositol-3,4,5-trisphosphate => 1-Phosphatidyl-D-myo-inositol 4,5-bisphosphate. Phosphatidylinositol-3,4,5-trisphosphate + H2O <=> 1-Phosphatidyl-D-myo-inositol 4,5-bisphosphate + Orthophosphate (R04513, EC 3.1.3.67). Catalysed by phosphatidylinositol-3,4,5-trisphosphate 3-phosphatase and dual-specificity protein phosphatase PTEN: PTEN.
  1-Phosphatidyl-D-myo-inositol 4,5-bisphosphate => 1-Phosphatidyl-1D-myo-inositol 4-phosphate. 1-Phosphatidyl-D-myo-inositol 4,5-bisphosphate + H2O <=> 1-Phosphatidyl-1D-myo-inositol 4-phosphate + Orthophosphate (R04404, EC 3.1.3.36). Catalysed by inositol polyphosphate 5-phosphatase INPP5B/F: OCRL (104691587); inositol polyphosphate 5-phosphatase INPP5E: INPP5E (104688354); synaptojanin: SYNJ1 (104684200), SYNJ2 (104689865).
  1-Phosphatidyl-1D-myo-inositol 4-phosphate => 1-Phosphatidyl-1D-myo-inositol 3,4-bisphosphate. ATP + 1-Phosphatidyl-1D-myo-inositol 4-phosphate <=> ADP + 1-Phosphatidyl-1D-myo-inositol 3,4-bisphosphate (R05795, EC 2.7.1.154). Catalysed by phosphatidylinositol-4-phosphate 3-kinase: PIK3C2G, PIK3C2A, PIK3C2B.
  1-Phosphatidyl-1D-myo-inositol 3,4-bisphosphate => 1-Phosphatidyl-1D-myo-inositol 3-phosphate. 1-Phosphatidyl-1D-myo-inositol 3,4-bisphosphate + H2O <=> 1-Phosphatidyl-1D-myo-inositol 3-phosphate + Orthophosphate (R07299, EC 3.1.3.66). Catalysed by inositol polyphosphate-4-phosphatase: INPP4A, INPP4B.
  1-Phosphatidyl-1D-myo-inositol 3-phosphate => 1-Phosphatidyl-1D-myo-inositol 3,5-bisphosphate. ATP + 1-Phosphatidyl-1D-myo-inositol 3-phosphate <=> ADP + 1-Phosphatidyl-1D-myo-inositol 3,5-bisphosphate (R05802, EC 2.7.1.150). Catalysed by 1-phosphatidylinositol-3-phosphate 5-kinase: PIKFYVE (104693820).
  1-Phosphatidyl-1D-myo-inositol 3,5-bisphosphate => 1-Phosphatidyl-1D-myo-inositol 5-phosphate. 1-Phosphatidyl-1D-myo-inositol 3,5-bisphosphate + H2O <=> 1-Phosphatidyl-1D-myo-inositol 5-phosphate + Orthophosphate (R10928, EC 3.1.3.95). Catalysed by myotubularin: MTM1; myotubularin-related protein 1/2: MTMR1 (104691681), MTMR2 (104690075); myotubularin-related protein 3/4: MTMR4 (104695802), MTMR3 (104695032); myotubularin-related protein 6/7/8: MTMR6 (104690010), MTMR7 (104690603), MTMR8 (104691604); myotubularin-related protein 14: MTMR14 (104683318).
  1-Phosphatidyl-1D-myo-inositol 5-phosphate => 1-Phosphatidyl-D-myo-inositol 4,5-bisphosphate. ATP + 1-Phosphatidyl-1D-myo-inositol 5-phosphate <=> ADP + 1-Phosphatidyl-D-myo-inositol 4,5-bisphosphate (R05803, EC 2.7.1.149). Catalysed by 1-phosphatidylinositol-5-phosphate 4-kinase: PIP4K2B (104684189), PIP4K2A (104689225).
  1-Phosphatidyl-D-myo-inositol 4,5-bisphosphate => Phosphatidylinositol-3,4,5-trisphosphate. ATP + 1-Phosphatidyl-D-myo-inositol 4,5-bisphosphate <=> ADP + Phosphatidylinositol-3,4,5-trisphosphate (R04545, EC 2.7.1.153). Catalysed by phosphatidylinositol-4,5-bisphosphate 3-kinase catalytic subunit alpha/beta/delta: PIK3CA (104688020), PIK3CB (104693039), PIK3CD (104693336); phosphatidylinositol-4,5-bisphosphate 3-kinase catalytic subunit gamma: PIK3CG (104686866).
  Phosphatidylinositol-3,4,5-trisphosphate => 1-Phosphatidyl-1D-myo-inositol 3,4-bisphosphate. Phosphatidylinositol-3,4,5-trisphosphate + H2O <=> 1-Phosphatidyl-1D-myo-inositol 3,4-bisphosphate + Orthophosphate (R09827, EC 3.1.3.36, 3.1.3.86). Catalysed by inositol polyphosphate 5-phosphatase INPP5B/F: OCRL; phosphatidylinositol-3,4,5-trisphosphate 5-phosphatase 1: INPP5D (104683678); phosphatidylinositol-3,4,5-trisphosphate 5-phosphatase 2: INPPL1 (104687164), 104691345; inositol polyphosphate 5-phosphatase INPP5E: INPP5E; synaptojanin: SYNJ1, SYNJ2.
  1-Phosphatidyl-1D-myo-inositol 3,5-bisphosphate => 1-Phosphatidyl-1D-myo-inositol 3-phosphate. 1-Phosphatidyl-1D-myo-inositol 3,5-bisphosphate + H2O <=> 1-Phosphatidyl-1D-myo-inositol 3-phosphate + Orthophosphate (R12124, EC 3.1.3.-). Catalysed by phosphatidylinositol 3,5-bisphosphate 5-phosphatase: FIG4 (104691446).
  1-Phosphatidyl-1D-myo-inositol 4-phosphate => 1-Phosphatidyl-D-myo-inositol. 1-Phosphatidyl-1D-myo-inositol 4-phosphate + H2O <=> 1-Phosphatidyl-D-myo-inositol + Orthophosphate (R11680, EC 3.1.3.-). Catalysed by phosphatidylinositol 4-phosphatase: SACM1L (104689276); phosphatidylinositol 4-phosphatase: INPP5F (104694791).
  D-myo-Inositol 1,4,5-trisphosphate => 1D-myo-Inositol 1,4-bisphosphate. D-myo-Inositol 1,4,5-trisphosphate + H2O <=> 1D-myo-Inositol 1,4-bisphosphate + Orthophosphate (R03394, EC 3.1.3.56). Catalysed by inositol polyphosphate 5-phosphatase INPP5A: INPP5A; inositol polyphosphate 5-phosphatase INPP5J/K: INPP5J, INPP5K.
  myo-Inositol 4-phosphate => myo-Inositol. myo-Inositol 4-phosphate + H2O <=> myo-Inositol + Orthophosphate (R01186, EC 3.1.3.25). Catalysed by myo-inositol-1(or 4)-monophosphatase: IMPA1, IMPA2.
  D-myo-Inositol 1,4,5-trisphosphate => 1D-myo-Inositol 1,4,5,6-tetrakisphosphate. ATP + D-myo-Inositol 1,4,5-trisphosphate <=> ADP + 1D-myo-Inositol 1,4,5,6-tetrakisphosphate (R05800, EC 2.7.1.151). Catalysed by inositol-polyphosphate multikinase: IPMK.
  1D-myo-Inositol 1,4,5,6-tetrakisphosphate => 1D-myo-Inositol 1,3,4,5,6-pentakisphosphate. ATP + 1D-myo-Inositol 1,4,5,6-tetrakisphosphate <=> ADP + 1D-myo-Inositol 1,3,4,5,6-pentakisphosphate (R05801, EC 2.7.1.151). Catalysed by inositol-polyphosphate multikinase: IPMK.
  1D-myo-Inositol 1,3,4,5-tetrakisphosphate => D-myo-Inositol 1,4,5-trisphosphate. 1D-myo-Inositol 1,3,4,5-tetrakisphosphate + H2O <=> D-myo-Inositol 1,4,5-trisphosphate + Orthophosphate (R03434, EC 3.1.3.62). Catalysed by multiple inositol-polyphosphate phosphatase / 2,3-bisphosphoglycerate 3-phosphatase: MINPP1 (104695103).
  1D-myo-Inositol 1,3,4-trisphosphate => 1D-myo-Inositol 1,3,4,5-tetrakisphosphate. ATP + 1D-myo-Inositol 1,3,4-trisphosphate <=> ADP + 1D-myo-Inositol 1,3,4,5-tetrakisphosphate (R03428, EC 2.7.1.159). Catalysed by inositol-1,3,4-trisphosphate 5/6-kinase / inositol-tetrakisphosphate 1-kinase: ITPK1.
  D-myo-Inositol 1,3-bisphosphate => Inositol 1-phosphate. D-myo-Inositol 1,3-bisphosphate + H2O <=> Inositol 1-phosphate + Orthophosphate (R03330, EC 3.1.3.64). Catalysed by myotubularin: MTM1.
  1D-myo-Inositol 3,4,5,6-tetrakisphosphate <=> 1D-myo-Inositol 1,3,4,5,6-pentakisphosphate. ATP + 1D-myo-Inositol 3,4,5,6-tetrakisphosphate <=> ADP + 1D-myo-Inositol 1,3,4,5,6-pentakisphosphate (R03479, EC 2.7.1.134). Catalysed by inositol-1,3,4-trisphosphate 5/6-kinase / inositol-tetrakisphosphate 1-kinase: ITPK1.
  D-Glucose 6-phosphate <=> 1D-myo-Inositol 3-phosphate (R07324, EC 5.5.1.4). Catalysed by myo-inositol-1-phosphate synthase: ISYNA1 (104697417).

Modules complete in this genome:
  Inositol phosphate metabolism, PI=> PIP2 => Ins(1,4,5)P3 => Ins(1,3,4,5)P4 (M00130)
  Inositol phosphate metabolism, Ins(1,3,4)P3 => phytate (M00132)
